CDP-diacylglycerol degradation in Streptomyces subrutilus

Class: Phospholipid metabolism. Proteins placed by automatic annotation (unreviewed entries).

Sub-pathway: phosphatidate from CDP-diacylglycerol
Step 1 of 1: CDP-diacylglycerol diphosphatase (EC 3.6.1.26). Genes: CP968_03450 (A0A5P2V0W3)
  a CDP-1,2-diacyl-sn-glycerol + H2O = a 1,2-diacyl-sn-glycero-3-phosphate + CMP + 2 H(+) [RHEA:15221]
